Organism: Coffea canephora
Source: MapMan bin assignment (PLAZA 5.0)

Genes assigned to this bin (1):
- Cc08_g05740

MapMan bin: Cell wall organisation > cellulose > cellulose-hemicellulose network assembly > regulatory protein (CTL)
Identifier: 21.1.2.1
Parent bin: Cell wall organisation > cellulose > cellulose-hemicellulose network assembly
